L-histidine degradation into L-glutamate in Larus smithsonianus

Class: Amino-acid degradation. Proteins placed by automatic annotation (unreviewed entries).

Sub-pathway: N-formimidoyl-L-glutamate from L-histidine
Step 3 of 3: imidazolonepropionase (EC 3.5.2.7). Genes: Amdhd1 (LARSMI_R10607, A0A852GEA3)
  4-imidazolone-5-propanoate + H2O = N-formimidoyl-L-glutamate [RHEA:23660]

Not placed at a step:
Other members. Genes: Ftcd (LARSMI_R12944, A0A852GYJ3)
